Arginine and proline metabolism in Staphylococcus saccharolyticus
Subsystem of 33028.46 (emmamglass/ProbioticsAndWomensHealth), a genome-scale metabolic model of Staphylococcus saccharolyticus. It holds 34 reactions and 49 genes.
The model file names no subsystems; reactions are grouped by the subsystem or pathway that their identifiers have in BiGG, VMH, KEGG or MetaCyc, so a group may be only a fragment of its pathway.
The model names genes by KEGG entries, such as sfa:Sfla_2548. These are probably homologs, not this organism's own genes.

1. Creatinine iminohydrolase (rxn02090_c), EC 3.5.4.1, 3.5.4.21
   Creatinine + H2O + H+ ⇌ N-Methylhydantoin + NH3  (cytosol)
   Genes: sfa:Sfla_2548

2. N-acetyl-L-citrulline amidohydrolase (rxn28377_c), EC 3.5.1.16
   N-Acetyl-L-citrulline + H2O ⇌ Acetate + Citrulline  (cytosol)
   Genes: bao:BAMF_2050

3. 2-N-acetyl-L-ornithine amidohydrolase (rxn30596_c), EC 3.5.1.14, 3.5.1.16
   N-Acetylornithine + H2O ⇌ Ornithine + Acetate  (cytosol)
   Genes: bao:BAMF_2050

4. Carbamoyl-phosphate:L-ornithine carbamoyltransferase (rxn28051_c), EC 2.1.3.3
   Carbamoylphosphate + Ornithine → Phosphate + H+ + Citrulline  (cytosol)
   Genes: scar:DWB96_00520 or scar:DWB96_01295

5. N-(omega)-Hydroxyarginine,NADPH:oxygen oxidoreductase(nitric-oxide-forming) (rxn14091_c), EC 1.14.13.165, 1.14.13.39
   2 N-(omega)-Hydroxyarginine + NADPH + 2 O2 ⇌ 2 H2O + NADP + H+ + 2 Citrulline + 2 NO  (cytosol)
   Genes: toq:HCG51_05865 or nos:Nos7107_3818

6. L-Ornithine:2-oxo-acid aminotransferase (rxn33315_c), EC 2.6.1.13
   2-Oxoglutarate + Ornithine ⇌ L-Glutamate5-semialdehyde + L-Glutamate  (cytosol)
   Genes: sarl:SAP2_18560 or scar:DWB96_09795 or scap:AYP1020_0227

7. 2-N-acetyl-L-ornithine:2-oxoglutarate 5-aminotransferase (rxn30089_c), EC 2.6.1.11
   2-Oxoglutarate + N-Acetylornithine ⇌ 2-Acetamido-5-oxopentanoate + L-Glutamate  (cytosol)
   Genes: ser:SERP1089 or sdo:SD1155_09710

8. L-erythro-4-Hydroxyglutamate:2-oxoglutarate aminotransferase (rxn32253_c), EC 2.6.1.1, 2.6.1.23
   (2S,4R)-2-amino-4-hydroxypentanedioate + 2-Oxoglutarate ⇌ (2R)-2-hydroxy-4-oxopentanedioate + L-Glutamate  (cytosol)
   Genes: got:AXE85_04365

9. L-Glutamate 5-semialdehyde:NAD+ oxidoreductase (rxn33820_c), EC 1.2.1.88, 1.5.1.12
   H2O + NAD + L-Glutamate5-semialdehyde ⇌ NADH + L-Glutamate + 2 H+  (cytosol)
   Genes: scar:DWB96_02010 or let:O77CONTIG1_03057 or scap:AYP1020_1722

10. Amino-Acid N-Acetyltransferase (rxn33610_c), EC 2.3.1.1
   Acetyl-CoA + L-Glutamate → CoA + H+ + N-Acetyl-L-glutamate  (cytosol)
   Genes: actn:L083_7366 or ade:Adeh_1022 or scar:DWB96_06680

11. ACETYLGLUTKIN-RXN (rxn30332_c), EC 2.7.2.8
   N-Acetyl-L-glutamate + ATP ⇌ n-acetylglutamyl-phosphate + ADP  (cytosol)
   Genes: scar:DWB96_06685 or ser:SERP1090

12. N-Acetyl-G-Glutamyl-Phosphate Reductase, Irreversible, Mitochondrial (rxn30339_c), EC 1.2.1.38
   NADPH + H+ + n-acetylglutamyl-phosphate ⇌ NADP + Phosphate + 2-Acetamido-5-oxopentanoate  (cytosol)
   Genes: scar:DWB96_06675 or ser:SERP1092

13. 2-N-acetyl-L-ornithine:L-glutamate N-acetyltransferase (rxn38121_c), EC 2.3.1.35
   L-Glutamate + N-Acetylornithine ⇌ Ornithine + N-Acetyl-L-glutamate  (cytosol)
   Genes: scar:DWB96_06680

14. L-Ornithine Ammonia-Lyase (Cyclizing; L-Proline-Forming) (rxn00471_c), EC 4.3.1.12
   Ornithine → L-Proline + NH3  (cytosol)
   Genes: car:cauri_1343 or scap:AYP1020_2301

15. 1-pyrroline-5-carboxylate reductase (rxn38909_c), EC 1.5.1.2
   L-Proline + NADP ⇌ 1-Pyrroline-5-carboxylate + NADPH + 2 H+  (cytosol)
   Genes: fpla:A4U99_07255 or scap:AYP1020_0805 or sdo:SD1155_09595

16. 1-pyrroline-5-carboxylate reductase (rxn38910_c), EC 1.5.1.2
   NAD + L-Proline ⇌ NADH + 2 H+ + 1-Pyrroline-5-carboxylate  (cytosol)
   Genes: fpla:A4U99_07255 or scap:AYP1020_0805 or sdo:SD1155_09595

17. Proline Racemase (rxn00933_c), EC 5.1.1.4
   L-Proline → D-Proline  (cytosol)
   Genes: hdi:HDIA_0807

18. L-Arginine,NADPH:oxygen oxidoreductase (nitric-oxide-forming) (rxn14058_c), EC 1.14.13.39
   4 O2 + 2 L-Arginine + 3 NADPH + H+ → 2 NO + 4 H2O + 3 NADP + 2 Citrulline  (cytosol)
   Genes: toq:HCG51_05865 or nos:Nos7107_3818

19. L-Arginine,Nadph:Oxygen Oxidoreductase (N-(Omega)-Hydroxyarginine-Forming) (rxn00400_c), EC 1.14.13.39
   NADPH + O2 + L-Arginine + H+ → H2O + NADP + N-(omega)-Hydroxyarginine  (cytosol)
   Genes: toq:HCG51_05865 or nos:Nos7107_3818

20. Atp:L-Arginine Nomega-Phosphotransferase (rxn00396_c), EC 2.7.3.3
   ATP + L-Arginine ⇌ Phosphoarginine + ADP + H+  (cytosol)
   Genes: alp:LPB137_00180

21. HPROa (rxn30397_c), EC 1.5.1.2
   trans-4-Hydroxy-L-proline + NAD ⇌ 3-Hydroxy-L-1-pyrroline-5-carboxylate + NADH + 2 H+  (cytosol)
   Genes: fpla:A4U99_07255 or scap:AYP1020_0805 or sdo:SD1155_09595

22. L-hydroxyproline dehydrogenase (NADP) (rxn30398_c), EC 1.5.1.2
   NADP + trans-4-Hydroxy-L-proline ⇌ NADPH + 2 H+ + 3-Hydroxy-L-1-pyrroline-5-carboxylate  (cytosol)
   Genes: fpla:A4U99_07255 or scap:AYP1020_0805 or sdo:SD1155_09595

23. N4-Acetylaminobutanal:NAD+ oxidoreductase (rxn33696_c), EC 1.2.1.3
   N4-Acetylaminobutanal + H2O + NAD ⇌ 4-Acetamidobutanoate + NADH + 2 H+  (cytosol)
   Genes: scar:DWB96_04715 or scap:AYP1020_1196 or sep:SE1603 or sld:T261_0279 or ser:SERP1729 or ser:SERP2084

24. 4-Aminobutyraldehyde:NAD+ oxidoreductase (rxn33132_c), EC 1.2.1.3
   4-Aminobutanal + H2O + NADP ⇌ NADPH + 2 H+ + GABA  (cytosol)
   Genes: scar:DWB96_04715 or scap:AYP1020_1196 or sep:SE1603 or sld:T261_0279 or ser:SERP1729 or ser:SERP2084

25. 1-pyrroline dehydrogenase (rxn30209_c), EC 1.2.1.-, 1.2.1.19, 1.2.1.3
   H2O + NAD + 4-Aminobutanal ⇌ NADH + 2 H+ + GABA  (cytosol)
   Genes: scar:DWB96_04715 or scap:AYP1020_1196 or sep:SE1603 or sld:T261_0279 or ser:SERP1729 or ser:SERP2084

26. Urea-1-carboxylate amidohydrolase (rxn00002_c), EC 3.5.1.54
   Allophanate + H2O + 3 H+ → 2 CO2 + 2 NH3  (cytosol)
   Genes: rle:pRL100433 or acb:A1S_1269 or rru:Rru_A1505 or ndp:E2C04_14660

27. Acetyl-Coa:Putrescine N-Acetyltransferase (rxn00855_c), EC 2.3.1.57
   Putrescine + Acetyl-CoA → N-Acetylputrescine + CoA + H+  (cytosol)
   Genes: ams:AMIS_49730 or wko:WKK_01060 or scap:AYP1020_2212

28. ARGDC (rxn35371_c), EC 4.1.1.19
   L-Arginine + H+ ⇌ Agmatine + CO2  (cytosol)
   Genes: spor:SporoP33_09465

29. 4-Guanidinobutanamide amidohydrolase (rxn38142_c), EC 3.5.1.4
   4-Guanidinobutanamide + H2O → 4-Guanidinobutanoate + NH3  (cytosol)
   Genes: vei:Veis_0353 or lagg:B0E33_10030

30. ARGININE-DEIMINASE-RXN (rxn33448_c), EC 3.5.3.6
   H2O + L-Arginine → NH3 + Citrulline  (cytosol)
   Genes: scar:DWB96_01290

31. D-Aspartate:2-oxoglutarate aminotransferase (rxn03426_c), EC 2.6.1.21
   D-Aspartate + 4-Hydroxy-2-oxoglutarate ⇌ Oxaloacetate + 4-Hydroxy-L-glutamate  (cytosol)
   Genes: scar:DWB96_05640

32. L-erythro-4-Hydroxyglutamate:NAD+ oxidoreductase (rxn03424_c), EC 1.5.1.12, 1.5.99.8
   4-Hydroxy-L-glutamate + NADH + 2 H+ ⇌ L-4-Hydroxyglutamatesemialdehyde + H2O + NAD  (cytosol)
   Genes: scar:DWB96_02010 or let:O77CONTIG1_03057 or scap:AYP1020_1722

33. Creatinine amidohydrolase (rxn01374_c), EC 3.5.2.10
   Creatinine + H2O ⇌ Creatine  (cytosol)
   Genes: crs:FQB35_12790

34. rxn05124 (rxn05124_c), EC 1.4.3.-, 1.4.3.M3
   gamma-L-Glutamylputrescine + H2O + O2 → gamma-glutamyl-gamma-butyraldehyde + NH3 + H2O2  (cytosol)
   Genes: bac:BamMC406_5161

Genes: sfa:Sfla_2548, bao:BAMF_2050, toq:HCG51_05865, nos:Nos7107_3818, alp:LPB137_00180, scar:DWB96_00520, scar:DWB96_01295, fpla:A4U99_07255, scap:AYP1020_0805, sdo:SD1155_09595, sarl:SAP2_18560, scar:DWB96_09795, scap:AYP1020_0227, ser:SERP1089, sdo:SD1155_09710, hdi:HDIA_0807, scar:DWB96_04715, scap:AYP1020_1196, sep:SE1603, sld:T261_0279, ser:SERP1729, ser:SERP2084, car:cauri_1343, scap:AYP1020_2301, scar:DWB96_06685, ser:SERP1090, got:AXE85_04365, scar:DWB96_02010, let:O77CONTIG1_03057, scap:AYP1020_1722, actn:L083_7366, ade:Adeh_1022, scar:DWB96_06680, rle:pRL100433, acb:A1S_1269, rru:Rru_A1505, ndp:E2C04_14660, ams:AMIS_49730, wko:WKK_01060, scap:AYP1020_2212, spor:SporoP33_09465, vei:Veis_0353, lagg:B0E33_10030, scar:DWB96_01290, scar:DWB96_06675, ser:SERP1092, scar:DWB96_05640, crs:FQB35_12790, bac:BamMC406_5161